A KEGG organism pathway
Organism: Clostridium cellulovorans (Prokaryotes > Bacteria > Clostridia > Clostridium)
Projected from a reference pathway through KEGG orthologs, so not all of it need apply to this organism.

Reaction sequence 1
1. D-Fructose 6-phosphate + D-Glyceraldehyde 3-phosphate <=> D-Erythrose 4-phosphate + D-Xylulose 5-phosphate (R01067, EC 2.2.1.1). Catalysed by transketolase: Clocel_1257, Clocel_1268, Clocel_1269.
2. D-Erythrose 4-phosphate + D-Fructose 6-phosphate <=> Sedoheptulose 7-phosphate + D-Glyceraldehyde 3-phosphate. Sedoheptulose 7-phosphate + D-Glyceraldehyde 3-phosphate <=> D-Erythrose 4-phosphate + D-Fructose 6-phosphate (R08575, EC 2.2.1.2). Catalysed by transaldolase: Clocel_0591, Clocel_1256.
3. Sedoheptulose 7-phosphate + D-Glyceraldehyde 3-phosphate <=> D-Ribose 5-phosphate + D-Xylulose 5-phosphate (R01641, EC 2.2.1.1). Catalysed by transketolase: Clocel_1257, Clocel_1268, Clocel_1269.
4. D-Xylulose 5-phosphate <=> D-Ribulose 5-phosphate. D-Ribulose 5-phosphate <=> D-Xylulose 5-phosphate (R01529, EC 5.1.3.1). Catalysed by ribulose-phosphate 3-epimerase: Clocel_1880.
5. D-Ribulose 5-phosphate <=> D-Ribose 5-phosphate. D-Ribose 5-phosphate <=> D-Ribulose 5-phosphate (R01056, EC 5.3.1.6). Catalysed by ribose 5-phosphate isomerase B: Clocel_3062.

Reaction sequence 2 (genes listed for only part of it)
1. beta-D-Glucose 6-phosphate => D-Glucono-1,5-lactone 6-phosphate. Reaction R02736 or R10907. No gene is listed for this step.
2. D-Glucono-1,5-lactone 6-phosphate => 6-Phospho-D-gluconate. D-Glucono-1,5-lactone 6-phosphate + H2O <=> 6-Phospho-D-gluconate (R02035, EC 3.1.1.31). Catalysed by 6-phosphogluconolactonase: Clocel_0474.
3. 6-Phospho-D-gluconate => D-Ribulose 5-phosphate. Reaction R01528 or R10221. No gene is listed for this step.
4. D-Ribulose 5-phosphate <=> D-Xylulose 5-phosphate. Reaction R01529 (Clocel_1880), as in step 4 of reaction sequence 1.
5. From the product of step 3: D-Ribulose 5-phosphate <=> D-Ribose 5-phosphate. Reaction R01056 (Clocel_3062), as in step 5 of reaction sequence 1.
6. D-Ribose 5-phosphate + D-Xylulose 5-phosphate <=> Sedoheptulose 7-phosphate + D-Glyceraldehyde 3-phosphate. Reaction R01641 (Clocel_1257, Clocel_1268, Clocel_1269), as in step 3 of reaction sequence 1.
7. Sedoheptulose 7-phosphate + D-Glyceraldehyde 3-phosphate <=> D-Erythrose 4-phosphate + D-Fructose 6-phosphate. Reaction R08575 (Clocel_0591, Clocel_1256), as in step 2 of reaction sequence 1.
8. D-Erythrose 4-phosphate + D-Xylulose 5-phosphate <=> D-Fructose 6-phosphate + D-Glyceraldehyde 3-phosphate. Reaction R01067 (Clocel_1257, Clocel_1268, Clocel_1269), as in step 1 of reaction sequence 1.
9. D-Fructose 6-phosphate <=> alpha-D-Glucose 6-phosphate. alpha-D-Glucose 6-phosphate <=> D-Fructose 6-phosphate (R13199, EC 5.3.1.9). Catalysed by glucose-6-phosphate isomerase: Clocel_1364.
10. alpha-D-Glucose 6-phosphate <=> beta-D-Glucose 6-phosphate (R02739, EC 5.3.1.9). Catalysed by glucose-6-phosphate isomerase: Clocel_1364.

Reaction sequence 3 (genes listed for only part of it)
1. D-Ribulose 5-phosphate + Formaldehyde <=> D-arabino-Hex-3-ulose 6-phosphate. Reaction R05338. No gene is listed for this step.
2. D-arabino-Hex-3-ulose 6-phosphate <=> D-Fructose 6-phosphate. Reaction R05339. No gene is listed for this step.
3. D-Fructose 6-phosphate => D-Fructose 1,6-bisphosphate. ATP + D-Fructose 6-phosphate <=> ADP + D-Fructose 1,6-bisphosphate (R00756, EC 2.7.1.11). Catalysed by 6-phosphofructokinase 1: Clocel_0388; ATP-dependent phosphofructokinase / diphosphate-dependent phosphofructokinase: Clocel_2901, Clocel_1603.
4. D-Fructose 1,6-bisphosphate <=> D-Glyceraldehyde 3-phosphate. D-Fructose 1,6-bisphosphate <=> Glycerone phosphate + D-Glyceraldehyde 3-phosphate (R01068, EC 4.1.2.13). Catalysed by fructose-bisphosphate aldolase, class II: Clocel_0553.

Further reactions
- 2-Dehydro-3-deoxy-6-phospho-D-gluconate <=> D-Glyceraldehyde 3-phosphate + Pyruvate (R05605, EC 4.1.2.14). Catalysed by 2-dehydro-3-deoxyphosphogluconate aldolase / (4S)-4-hydroxy-2-oxoglutarate aldolase: Clocel_2258.
- D-Ribose 5-phosphate <=> 5-Phospho-alpha-D-ribose 1-diphosphate. ATP + D-Ribose 5-phosphate <=> AMP + 5-Phospho-alpha-D-ribose 1-diphosphate (R01049, EC 2.7.6.1). Catalysed by ribose-phosphate pyrophosphokinase: Clocel_3807, Clocel_3484, Clocel_1534.
- 2-Dehydro-3-deoxy-D-gluconate => 2-Dehydro-3-deoxy-6-phospho-D-gluconate. ATP + 2-Dehydro-3-deoxy-D-gluconate <=> ADP + 2-Dehydro-3-deoxy-6-phospho-D-gluconate (R01541, EC 2.7.1.45). Catalysed by 2-dehydro-3-deoxygluconokinase: Clocel_2259.
- D-Glyceraldehyde 3-phosphate => 3-Phospho-D-glycerate. D-Glyceraldehyde 3-phosphate + NADP+ + H2O <=> 3-Phospho-D-glycerate + NADPH + H+ (R01058, EC 1.2.1.9). Catalysed by glyceraldehyde-3-phosphate dehydrogenase (NADP+): Clocel_0629.
- D-Fructose 6-phosphate <=> D-Fructose 1,6-bisphosphate. Diphosphate + D-Fructose 6-phosphate <=> Orthophosphate + D-Fructose 1,6-bisphosphate (R00764, EC 2.7.1.90). Catalysed by ATP-dependent phosphofructokinase / diphosphate-dependent phosphofructokinase: Clocel_2901, Clocel_1603.
- D-Fructose 1,6-bisphosphate => D-Fructose 6-phosphate. D-Fructose 1,6-bisphosphate + H2O <=> D-Fructose 6-phosphate + Orthophosphate (R00762, EC 3.1.3.11). Catalysed by fructose-1,6-bisphosphatase III: Clocel_1463.
- alpha-D-Glucose 6-phosphate <=> beta-D-Fructose 6-phosphate (R02740, EC 5.3.1.9). Catalysed by glucose-6-phosphate isomerase: Clocel_1364.
- D-Ribose <=> D-Ribose 5-phosphate. ATP + D-Ribose <=> ADP + D-Ribose 5-phosphate (R01051, EC 2.7.1.15). Catalysed by ribokinase: Clocel_1517.
- alpha-D-Ribose 1-phosphate <=> D-Ribose 5-phosphate (R01057, EC 5.4.2.2, 5.4.2.7). Catalysed by phosphoglucomutase: Clocel_2120, Clocel_2806; phosphopentomutase: Clocel_4314.
- 2-Deoxy-D-ribose 1-phosphate <=> 2-Deoxy-D-ribose 5-phosphate (R02749, EC 5.4.2.7). Catalysed by phosphopentomutase: Clocel_4314.
- 2-Deoxy-D-ribose 5-phosphate <=> D-Glyceraldehyde 3-phosphate. 2-Deoxy-D-ribose 5-phosphate <=> D-Glyceraldehyde 3-phosphate + Acetaldehyde (R01066, EC 4.1.2.4). Catalysed by deoxyribose-phosphate aldolase: Clocel_1745.
- Deoxyribose <=> 2-Deoxy-D-ribose 5-phosphate. 2-Deoxy-D-ribose 5-phosphate + ADP <=> Deoxyribose + ATP (R02750, EC 2.7.1.15). Catalysed by ribokinase: Clocel_1517.

The pathway described above: Pentose phosphate pathway - Clostridium cellulovorans
KEGG pathway ccb00030
Class: Metabolism > Carbohydrate metabolism

Modules complete in this genome
- PRPP biosynthesis, ribose-5P => PRPP (M00005)
- Pentose phosphate pathway, non-oxidative phase, fructose-6P => ribose-5P (M00007)
- Galacturonate degradation, bacteria, galacturonate => pyruvate + glyceraldehyde-3P (M00631)
